EMBL GEMs Flavobacterium suncheonense GH29 5 DSM 17707: Methionine Metabolism
Organism: Flavobacterium suncheonense GH29 5 DSM 17707
19 reactions and 14 genes.
The model file names no subsystems; reactions are grouped by the subsystem or pathway that their identifiers have in BiGG, VMH, KEGG or MetaCyc, so a group may be only a fragment of its pathway.

- Acetyl-CoA + L-Homoserine ⇌ CoA + O Acetyl L homoserine in the cytosol. Homoserine O trans acetylase (EC 2.3.1.31), encoded by WP_026980780.1.
- Hydrogen sulfide + O Acetyl L homoserine → Acetate + H+ + L-Homocysteine in the cytosol. O acetylhomoserine  thiol  lyase (EC 2.5.1.49), encoded by WP_026980448.1.
- S-Adenosyl-L-homocysteine + H2O ⇌ Adenosine + L-Homocysteine in the cytosol. Adenosylhomocysteinase (EC 3.3.1.1), encoded by WP_026980282.1.
- L-Homocysteine + L-Serine → L-Cystathionine + H2O in the cytosol. Cystathionine beta synthase (EC 4.2.1.22), encoded by WP_026979465.1 or WP_026981649.1.
- L-Cystathionine + H2O → 2-Oxobutanoate + L-Cysteine + Ammonium in the cytosol. Cystathionine g lyase (EC 4.4.1.1), encoded by WP_026980448.1.
- L-Cysteine + O Acetyl L homoserine → Acetate + L-Cystathionine + H+ in the cytosol. Metb1 (EC 2.5.1.48), encoded by WP_026980448.1.
- L-Cysteine + O-Succinyl-L-homoserine → L-Cystathionine + H+ + Succinate in the cytosol. O-succinylhomoserine lyase (L-cysteine) (EC 2.5.1.48), encoded by WP_026980448.1.
- 5-Methyltetrahydrofolate + L-Homocysteine → H+ + L-Methionine + 5,6,7,8-Tetrahydrofolate in the cytosol. Methionine synthase (EC 2.1.1.13), encoded by WP_026980775.1.
- ATP + H2O + L-Methionine → S-Adenosyl-L-methionine + Phosphate + Diphosphate in the cytosol. Methionine adenosyltransferase (EC 2.5.1.6), encoded by WP_026980782.1.
- S-Adenosyl-L-methionine + Cytosine ⇌ S-Adenosyl-L-homocysteine + H+ + 5-Methylcytosine in the cytosol. Cytosine 5 methyltransferase (EC 2.1.1.37), no gene assigned.
- H2O + L-Methionine → 2-Oxobutanoate + Ammonium + Methanethiol in the cytosol. Methionine g lyase (EC 4.4.1.11), encoded by WP_026980778.1.
- Hydrogen peroxide + L-Methionine → H2O + L-Methionine Sulfoxide in the cytosol. Methionine oxidation (spontaneous), spontaneous (no gene).
- L-Methionine Sulfoxide + Reduced thioredoxin → H2O + L-Methionine + Oxidized thioredoxin in the cytosol. L-methionine-S-oxide reductase (EC 1.8.4.14), encoded by WP_051269699.1 or (WP_026980010.1 and WP_051269699.1) or (WP_026980472.1 and WP_051269699.1) or (WP_026981237.1 and WP_051269699.1).
- Hydrogen peroxide + L-Methionine → H2O + L-methionine-R-sulfoxide in the cytosol. Methionine oxidation 2 (spontaneous), spontaneous (no gene).
- L-methionine-R-sulfoxide + Reduced thioredoxin → H2O + L-Methionine + Oxidized thioredoxin in the cytosol. L-methionine-R-sulfoxide reductase (EC 1.8.4.14), encoded by WP_026981715.1 or (WP_026980010.1 and WP_026981715.1) or (WP_026980010.1 and WP_026981716.1) or (WP_026980472.1 and WP_026981716.1) or (WP_026981237.1 and WP_026981715.1) or (WP_026981237.1 and WP_026981716.1).
- 5-Methyltetrahydrofolate + L-Homocysteine → L-Methionine + 5,6,7,8-Tetrahydrofolate in the cytosol. METS (EC 2.1.1.13), encoded by WP_026980775.1.
- L-Homoserine + Succinyl-CoA → CoA + O-Succinyl-L-homoserine in the cytosol. Homoserine O-succinyltransferase (EC 2.3.1.46), no gene assigned.
- Hydrogen sulfide + O-Succinyl-L-homoserine → H+ + L-Homocysteine + Succinate in the cytosol. O-succinylhomoserine lyase (H2S) (EC 2.5.1.48), encoded by WP_026980448.1.
- H2O + O-Succinyl-L-homoserine → 2-Oxobutanoate + H+ + Ammonium + Succinate in the cytosol. O succinylhomoserine lyase  elimination   reversible (EC 4.2.99.9), encoded by WP_026980448.1.